A KEGG organism pathway
Organism: Streptomyces caniscabiei (Prokaryotes > Bacteria > Actinomycetota > Streptomyces)
Projected from a reference pathway through KEGG orthologs, so not all of it need apply to this organism.

[Reactions]
  Acarbose => Acarbose 7IV-phosphate. ATP + Acarbose <=> ADP + Acarbose 7IV-phosphate (R11184, EC 2.7.1.187). Catalysed by acarbose 7IV-phosphotransferase: IHE65_10030.
  D-Glucose 1-phosphate => dTDP-glucose. dTTP + D-Glucose 1-phosphate <=> Diphosphate + dTDP-glucose (R02328, EC 2.7.7.24). Catalysed by glucose-1-phosphate thymidylyltransferase: rfbA (IHE65_08880).
  dTDP-glucose => dTDP-4-oxo-6-deoxy-D-glucose. dTDP-glucose <=> dTDP-4-oxo-6-deoxy-D-glucose + H2O (R06513, EC 4.2.1.46). Catalysed by dTDP-glucose 4,6-dehydratase: rfbB (IHE65_08885).

The pathway described above: Acarbose and validamycin biosynthesis - Streptomyces caniscabiei
KEGG pathway scae00525
Class: Metabolism > Biosynthesis of other secondary metabolites
